MapMan bin: Lipid metabolism > glycerolipid biosynthesis > phosphatidylethanolamine > CDP-ethanolamine pathway > CTP:phosphorylethanolamine cytidylyltransferase
Species: Oryza sativa ssp. indica
Database: MapMan bin assignment (PLAZA 5.0)
Identifier: 5.2.4.1.3
Parent bin: Lipid metabolism > glycerolipid biosynthesis > phosphatidylethanolamine > CDP-ethanolamine pathway

Genes assigned to this bin (4):
- OsR498G1018615200.01
- OsR498G1220823900.01
- OsR498G0815465100.01
- OsR498G1119345800.01
